Photosynthesis > photophosphorylation > chlororespiration > NADH dehydrogenase-like (NDH) complex > assembly and maintenance > assembly factor (CRR3)
Eragrostis curvula, MapMan bin assignment (PLAZA 5.0)

Identifier: 1.1.8.1.6.4
Parent bin: Photosynthesis > photophosphorylation > chlororespiration > NADH dehydrogenase-like (NDH) complex > assembly and maintenance

Genes assigned to this bin (2):
- EJB05_42506
- EJB05_42525
